Thymidylate biosynthesis in Muribaculum intestinale YL27

Genome GCF_001688845.2 (Bacteroidota); 3 of 7 orthologous groups present.

- NrdD, Anaerobic ribonucleoside-triphosphate reductase (COG1328; EC 1.1.98.6): A4V02_RS03190 (WP_068960199.1, 735 aa)
  a ribonucleoside 5'-triphosphate + formate + H(+) = a 2'-deoxyribonucleoside 5'-triphosphate + CO2 + H2O
- Dut, dUTP pyrophosphatase (dUTPase) (COG0756; EC 3.6.1.23): A4V02_RS00740 (WP_068961947.1, 144 aa)
  dUTP + H2O = dUMP + diphosphate + H(+)
- ThyA, Thymidylate synthase (COG0207; EC 2.1.1.45): A4V02_RS12040 (WP_068961636.1, 264 aa)
  dUMP + (6R)-5,10-methylene-5,6,7,8-tetrahydrofolate = 7,8-dihydrofolate + dTMP
Not found in this genome: Dcd (COG0717), Dut2 (COG4508), ThyX (COG1351), Tmk (COG0125)
